Organism: Homo sapiens

Components:
1. TECPR2 (Tectonin beta-propeller repeat-containing protein 2, UniProt O15040)
2. VPS41 (Vacuolar protein sorting-associated protein 41 homolog, UniProt P49754)
3. VPS33A (Vacuolar protein sorting-associated protein 33A, UniProt Q96AX1)
4. VPS16 (Vacuolar protein sorting-associated protein 16 homolog, UniProt Q9H269)
5. VPS18 (Vacuolar protein sorting-associated protein 18 homolog, UniProt Q9P253)

hu.MAP: huMAP3_02792.1
Evidence: machine learning method evidence used in automatic assertion (ECO:0008004)

Complex: Predicted complex TECPR2-VPS16-VPS18-VPS33A and others
Complex Portal accession: CPX-18928